Complex: Predicted complex SFXN2-SLC16A1-STX17-TIMM23 and others
Organism: Homo sapiens
Complex Portal accession: CPX-11885

Components:
- TIMM23 (Mitochondrial import inner membrane translocase subunit Tim23, UniProt O14925)
- SLC16A1 (Monocarboxylate transporter 1, UniProt P53985)
- STX17 (Syntaxin-17, UniProt P56962)
- TMEM263 (Transmembrane protein 263, UniProt Q8WUH6)
- SFXN2 (Sideroflexin-2, UniProt Q96NB2)
- TOMM22 (Mitochondrial import receptor subunit TOM22 homolog, UniProt Q9NS69)

hu.MAP: huMAP3_09604.1
Evidence: machine learning method evidence used in automatic assertion (ECO:0008004)